5-phospho-alpha-D-ribose 1-diphosphate biosynthesis in Lihuaxuella thermophila

Class: Metabolic intermediate biosynthesis. Proteins placed by automatic annotation (unreviewed entries).

Sub-pathway: 5-phospho-alpha-D-ribose 1-diphosphate from D-ribose 5-phosphate (route I)
Step 1 of 1: ribose-phosphate diphosphokinase (EC 2.7.6.1). Genes: prs (SAMN05444955_11651, A0A1H8I6A7)
  D-ribose 5-phosphate + ATP = 5-phospho-alpha-D-ribose 1-diphosphate + AMP + H(+) [RHEA:15609]

Not placed at a step:
Member: phosphopentomutase (EC 5.4.2.7). Genes: deoB (SAMN05444955_10780, A0A1H8EPV1)
  alpha-D-ribose 1-phosphate = D-ribose 5-phosphate [RHEA:18793]
  2-deoxy-alpha-D-ribose 1-phosphate = 2-deoxy-D-ribose 5-phosphate [RHEA:27658]
